Folate biosynthesis in unclassified Candidatus Gastranaerophilales (metagenomic species pangenome msp_1996)
Subsystem of Gut microbiome atlas model msp_1996, a genome-scale metabolic model of unclassified Candidatus Gastranaerophilales (metagenomic species pangenome msp_1996). It holds 12 reactions.
The model file names no subsystems; reactions are grouped by the subsystem or pathway that their identifiers have in BiGG, VMH, KEGG or MetaCyc, so a group may be only a fragment of its pathway.

1. GTP 7,8-8,9-dihydrolase, EC 3.5.4.16
   H2O + GTP -> Formamidopyrimidine nucleoside triphosphate  (cytosol)

2. Formamidopyrimidine nucleoside triphosphate 7,8-8,9-dihydrolase, EC 3.5.4.16
   H2O + Formamidopyrimidine nucleoside triphosphate <-> Formate + H+ + 2,5-Diaminopyrimidine nucleoside triphosphate  (cytosol)

3. GTP 7,8-8,9-dihydrolase, EC 3.5.4.16, 6.-.-.-
   2,5-Diaminopyrimidine nucleoside triphosphate <-> 2,5-Diamino-6-(5'-triphosphoryl-3',4'-trihydroxy-2'-oxopentyl)- amino-4-oxopyrimidine  (cytosol)

4. 2-Amino-4-hydroxy-6-(erythro-1,2,3-trihydroxypropyl), EC 3.5.4.16
   2,5-Diamino-6-(5'-triphosphoryl-3',4'-trihydroxy-2'-oxopentyl)- amino-4-oxopyrimidine -> H2O + 7,8-Dihydroneopterin 3'-triphosphate  (cytosol)

5. 2-Amino-4-hydroxy-6-(erythro-1,2,3-trihydroxypropyl), EC 4.2.3.12
   7,8-Dihydroneopterin 3'-triphosphate <-> H+ + Triphosphate + 6-Pyruvoyltetrahydropterin  (cytosol)

6. 2-Amino-4-hydroxy-6-(erythro-1,2,3-trihydroxypropyl), EC 3.1.3.1
   3 H2O + 7,8-Dihydroneopterin 3'-triphosphate -> 3 Phosphate + 3 H+ + Dihydroneopterin  (cytosol)

7. 2-Amino-4-hydroxy-6-(D-erythro-1,2,3-trihydroxypropyl)-7,8-, EC 4.1.2.25
   Dihydroneopterin <-> Glycolaldehyde + 6-hydroxymethyl dihydropterin  (cytosol)

8. 2-Amino-4-hydroxy-6-hydroxymethyl-7,8-dihydropteridine:4-, EC 2.5.1.15
   ABEE + 6-hydroxymethyl dihydropterin -> H2O + Dihydropteroate  (cytosol)

9. 7,8-dihydropteroate:L-glutamate ligase (ADP-forming), EC 6.3.2.12, 6.3.2.17
   ATP + L-Glutamate + Dihydropteroate -> ADP + Phosphate + H+ + Dihydrofolate  (cytosol)

10. ATP:2-amino-4-hydroxy-6-hydroxymethyl-7,8-dihydropteridine, EC 2.7.6.3
   ATP + 6-hydroxymethyl dihydropterin -> AMP + 2-Amino-4-hydroxy-6-hydroxymethyl-7-8-dihydropteridinediphosphate  (cytosol)

11. 2-Amino-4-hydroxy-6-hydroxymethyl-7,8-dihydropteridine-, EC 2.5.1.15
   ABEE + 2-Amino-4-hydroxy-6-hydroxymethyl-7-8-dihydropteridinediphosphate -> PPi + Dihydropteroate  (cytosol)

12. Tetrahydrofolate:L-glutamate gamma-ligase (ADP-forming), EC 6.3.2.17
   ATP + L-Glutamate + Tetrahydrofolate -> ADP + Phosphate + H+ + THF-L-glutamate  (cytosol)